MapMan bin: RNA processing > messenger ribonucleoparticle (mRNP) export > mRNP remodeling
Species: Vanilla planifolia
Database: MapMan bin assignment (PLAZA 5.0)
Identifier: 16.10.3
Parent bin: RNA processing > messenger ribonucleoparticle (mRNP) export
Child terms with annotated genes: RNA processing > messenger ribonucleoparticle (mRNP) export > mRNP remodeling > regulatory factor (LNO1) (1)

RNA processing > messenger ribonucleoparticle (mRNP) export > mRNP remodeling > regulatory factor (LNO1) (1):
HPP92_014371
